Organism: Geobacter metallireducens GS-15. Proteins placed by automatic annotation (unreviewed entries).

Other members. Genes: treZ (Gmet_3467, Q39PZ8)

Pathway: trehalose biosynthesis (glycan biosynthesis) in Geobacter metallireducens GS-15.
